A KEGG organism pathway
Organism: Spiroplasma culicicola (Prokaryotes > Bacteria > Mycoplasmatota > Spiroplasma)
Genes are placed on KEGG's reference pathway by orthology. The organism may not use every step.

[Reaction sequence 1 (genes listed for only part of it)]
Step 1: GTP => Formamidopyrimidine nucleoside triphosphate. GTP + H2O <=> Formamidopyrimidine nucleoside triphosphate (R00428, EC 3.5.4.16). Catalysed by GTP cyclohydrolase I: SCULI_v1c07250.
Step 2: Formamidopyrimidine nucleoside triphosphate => 2,5-Diaminopyrimidine nucleoside triphosphate. Formamidopyrimidine nucleoside triphosphate + H2O <=> 2,5-Diaminopyrimidine nucleoside triphosphate + Formate (R05046, EC 3.5.4.16). Catalysed by GTP cyclohydrolase I: SCULI_v1c07250.
Step 3: 2,5-Diaminopyrimidine nucleoside triphosphate <=> 2,5-Diamino-6-(5'-triphosphoryl-3',4'-trihydroxy-2'-oxopentyl)-amino-4-oxopyrimidine (R05048, EC 3.5.4.16). Catalysed by GTP cyclohydrolase I: SCULI_v1c07250.
Step 4: 2,5-Diamino-6-(5'-triphosphoryl-3',4'-trihydroxy-2'-oxopentyl)-amino-4-oxopyrimidine => 7,8-Dihydroneopterin 3'-triphosphate. 7,8-Dihydroneopterin 3'-triphosphate + H2O <=> 2,5-Diamino-6-(5'-triphosphoryl-3',4'-trihydroxy-2'-oxopentyl)-amino-4-oxopyrimidine (R04639, EC 3.5.4.16). Catalysed by GTP cyclohydrolase I: SCULI_v1c07250.
Step 5: 7,8-Dihydroneopterin 3'-triphosphate => Dihydroneopterin phosphate. Reaction R04638. No gene is listed for this step.
Step 6: Dihydroneopterin phosphate => 7,8-Dihydroneopterin. Reaction R04621. No gene is listed for this step.
Step 7: 7,8-Dihydroneopterin => 6-(Hydroxymethyl)-7,8-dihydropterin. Reaction R03504. No gene is listed for this step.
Step 8: 6-(Hydroxymethyl)-7,8-dihydropterin => 6-Hydroxymethyl-7,8-dihydropterin diphosphate. Reaction R03503. No gene is listed for this step.
Step 9: From the product of step 7: 6-(Hydroxymethyl)-7,8-dihydropterin => Dihydropteroate. Reaction R03066. No gene is listed for this step.
Step 10: From the product of step 8: 6-Hydroxymethyl-7,8-dihydropterin diphosphate => Dihydropteroate. Reaction R03067. No gene is listed for this step.
Step 11: Dihydropteroate => Dihydrofolate. ATP + Dihydropteroate + L-Glutamate <=> ADP + Orthophosphate + Dihydrofolate (R02237, EC 6.3.2.12, 6.3.2.17). Catalysed by dihydrofolate synthase / folylpolyglutamate synthase: folC (SCULI_v1c00760).
Step 12: Dihydrofolate <=> Tetrahydrofolate. Tetrahydrofolate + NAD+ <=> Dihydrofolate + NADH + H+ (R00936, EC 1.5.1.3). Catalysed by dihydrofolate reductase: dfrA (SCULI_v1c07580). Alternatively: Tetrahydrofolate + NADP+ <=> Dihydrofolate + NADPH + H+ (R00939, EC 1.5.1.3). Catalysed by dihydrofolate reductase: dfrA.

[Further reactions]
- Dihydrofolate <=> Folate. Dihydrofolate + NAD+ <=> Folate + NADH + H+ (R02235, EC 1.5.1.3). Catalysed by dihydrofolate reductase: dfrA.
- Folate => Tetrahydrofolate. Tetrahydrofolate + 2 NAD+ <=> Folate + 2 NADH + 2 H+ (R00937, EC 1.5.1.3). Catalysed by dihydrofolate reductase: dfrA.
- Tetrahydrofolate <=> THF-L-glutamate. ATP + Tetrahydrofolate + L-Glutamate <=> ADP + Orthophosphate + THF-L-glutamate (R00942, EC 6.3.2.17). Catalysed by dihydrofolate synthase / folylpolyglutamate synthase: folC.
- Folate => Tetrahydrofolate. Tetrahydrofolate + 2 NADP+ <=> Folate + 2 NADPH + 2 H+ (R00940, EC 1.5.1.3). Catalysed by dihydrofolate reductase: dfrA.
- Dihydrofolate <=> Folate. Dihydrofolate + NADP+ <=> Folate + NADPH + H+ (R02236, EC 1.5.1.3). Catalysed by dihydrofolate reductase: dfrA.
- 7,8-Dihydrobiopterin => Tetrahydrobiopterin. Tetrahydrobiopterin + NADP+ <=> 7,8-Dihydrobiopterin + NADPH + H+ (R11765, EC 1.5.1.3). Catalysed by dihydrofolate reductase: dfrA.
- THF-polyglutamate <=> THF-polyglutamate. ATP + THF-polyglutamate(n) + L-Glutamate <=> ADP + Orthophosphate + THF-polyglutamate(n+1) (R04241, EC 6.3.2.17). Catalysed by dihydrofolate synthase / folylpolyglutamate synthase: folC.

[Compounds on the reference map, across all species]
GTP; Tetrahydrofolate; 5-Phospho-alpha-D-ribose 1-diphosphate; 4-Hydroxybenzoate; Chorismate; Glycolaldehyde; Dihydrobiopterin; Tetrahydrobiopterin; Dihydrofolate; Folate; 4-Aminobenzoate; Sepiapterin; Dihydropteroate; 5,6,7,8-Tetrahydromethanopterin; 6-(Hydroxymethyl)-7,8-dihydropterin; 2,5-Diamino-6-(5-phospho-D-ribosylamino)pyrimidin-4(3H)-one; Pyrimidodiazepine; 7,8-Dihydrobiopterin; THF-polyglutamate; 6-Pyruvoyltetrahydropterin; 6-Lactoyl-5,6,7,8-tetrahydropterin; 6-Hydroxymethyl-7,8-dihydropterin diphosphate; 7,8-Dihydroneopterin; 7,8-Dihydroneopterin 3'-triphosphate; Formamidopyrimidine nucleoside triphosphate; 2,5-Diaminopyrimidine nucleoside triphosphate; Molybdopterin; Dihydroneopterin phosphate; Neopterin; 7,8-Dihydromethanopterin; 2,5-Diamino-6-(5'-triphosphoryl-3',4'-trihydroxy-2'-oxopentyl)-amino-4-oxopyrimidine; Biopterin; THF-L-glutamate; 4-Amino-4-deoxychorismate; 4a-Hydroxytetrahydrobiopterin; 7-Cyano-7-carbaguanine; 7-Aminomethyl-7-carbaguanine; Molybdoenzyme molybdenum cofactor; Precursor Z; Tetrahydrosarcinapterin; Adenylated molybdopterin; Guanylyl molybdenum cofactor; 6-Carboxy-5,6,7,8-tetrahydropterin; 7-Carboxy-7-carbaguanine; L-threo-Tetrahydrobiopterin; 4-(beta-D-Ribofuranosyl)aniline 5'-phosphate; N-[(7,8-Dihydropterin-6-yl)methyl]-4-(beta-D-ribofuranosyl)aniline 5'-phosphate; 7,8-Dihydroneopterin 2'-phosphate; 7,8-Dihydroneopterin 2',3'-cyclic phosphate; 5,6,7,8-Tetrahydromonapterin; 7,8-Dihydromonapterin; 7,8-Dihydroxanthopterin; 7,8-Dihydromonapterin 3'-triphosphate; 4-(beta-D-Ribofuranosyl)phenol 5'-phosphate; (8S)-3',8-Cyclo-7,8-dihydroguanosine 5'-triphosphate; Cytidylyl molybdenum cofactor; Thio-molybdenum cofactor; 6-(1'-Hydroxy-2'-oxopropyl)-tetrahydropterin

This pathway is Folate biosynthesis - Spiroplasma culicicola.
KEGG pathway scq00790
Class: Metabolism > Metabolism of cofactors and vitamins

[Related pathways]
- Purine metabolism; One carbon pool by folate; Methane metabolism
